Protein modification > phosphorylation > TKL protein kinase superfamily > protein kinase (LRR-XI)
Petunia axillaris, MapMan bin assignment (PLAZA 5.0)

Identifier: 18.4.1.11
Parent bin: Protein modification > phosphorylation > TKL protein kinase superfamily

Genes assigned to this bin (29):
Peaxi162Scf00160g01764, Peaxi162Scf00360g00813, Peaxi162Scf01174g00118, Peaxi162Scf00089g01625, Peaxi162Scf00167g00611, Peaxi162Scf00189g00610, Peaxi162Scf00047g01530, Peaxi162Scf00321g00513, Peaxi162Scf01426g00013, Peaxi162Scf00111g00065, Peaxi162Scf00845g00014, Peaxi162Scf00099g00061, Peaxi162Scf00077g00077, Peaxi162Scf00232g00023, Peaxi162Scf00096g01311, Peaxi162Scf00039g00199, Peaxi162Scf00052g00121, Peaxi162Scf00553g00620, Peaxi162Scf00391g00319, Peaxi162Scf00268g00911, Peaxi162Scf00011g01324, Peaxi162Scf00326g00711, Peaxi162Scf00047g01323, Peaxi162Scf00736g00045, Peaxi162Scf00654g00310,
Peaxi162Scf00043g02712, Peaxi162Scf00263g00614, Peaxi162Scf01876g00003, Peaxi162Scf00347g00318
